Sec pathway in Calothrix PCC 7507

Genome GCF_000316575.1 (Cyanobacteriota); 7 of 9 orthologous groups present.

- SecA, Preprotein translocase subunit SecA (COG0653): CAL7507_RS13110 (WP_015128956.1, 930 aa)
- SecE, Preprotein translocase subunit SecE (COG0690): CAL7507_RS09010 (WP_015128150.1, 73 aa)
- SecG, Protein translocase subunit SecG (COG1314): CAL7507_RS16825 (WP_015129687.1, 77 aa)
- SecY, Preprotein translocase subunit SecY (COG0201): CAL7507_RS16925 (WP_015129705.1, 437 aa)
- Srp, Signal recognition particle GTPase Srp/Ffh (COG0541): CAL7507_RS07810 (WP_015127916.1, 485 aa)
- FtsY, Signal recognition particle GTPase FtsY (COG0552): CAL7507_RS11500 (WP_015128648.1, 569 aa)
- YidC, Membrane protein insertase Oxa1/YidC/SpoIIIJ (COG0706): CAL7507_RS16180 (WP_015129559.1, 380 aa)
Not found in this genome: SecB (COG1952), Oxa1 (COG1422)
